# Thyroid cancer - Panthera leo (lion)
KEGG pathway plez05216
Organism: Panthera leo (lion) (Eukaryotes > Animals > Mammals > Carnivora)
Derived from the reference map by orthology, which does not show that the pathway is active here.
Class: Human Diseases > Cancer: specific types

## Interactions and regulation (reference wiring, genes placed by orthology)
* Key: -> activation, -| inhibition, => induced expression, =| repressed expression, --- binding, -+- dissociation, ..> indirect effect, -/- lost interaction, ... state change.
* RET/CCDC6/NCOA4 ..> HRAS/KRAS/NRAS
* HRAS/KRAS/NRAS -> BRAF
* BRAF -> MAP2K1/MAP2K2 (phosphorylation)
* MAP2K1/MAP2K2 -> MAPK1/MAPK3 (phosphorylation)
* NTRK1 group (NTRK1, TPM3, TPR, TFG) ..> HRAS/KRAS/NRAS
* PPARG/PAX8 --- RXRA/RXRB/RXRG
* TP53 -/- CDKN1A; GADD45G/GADD45B/GADD45A; BAX; BAK1; DDB2; POLK
* CTNNB1 -+- CDH1/122207772 [CDH1]
* CTNNB1 -> TCF7/TCF7L2/LEF1
* TCF7/TCF7L2/LEF1 => MYC; CCND1

## Genes
* CTNNB1 (122229389): catenin beta 1 [K02105]
* BAX (122207795): apoptosis regulator BAX [K02159]
* TCF7 (122217706): transcription factor 7 [K02620]
* HRAS (122199586): GTPase HRas [K02833]
* NTRK1 (122211942): neurotrophic tyrosine kinase receptor type 1 [K03176; EC 2.7.10.1]
* POLK (122221698): DNA polymerase kappa [K03511; EC 2.7.7.7]
* BRAF (122212673): B-Raf proto-oncogene serine/threonine-protein kinase [K04365; EC 2.7.11.1]
* MAP2K1 (122221892): mitogen-activated protein kinase kinase 1 [K04368; EC 2.7.12.2]
* MAP2K2 (122213780): mitogen-activated protein kinase kinase 2 [K04369; EC 2.7.12.2]
* MAPK1 (122203763): mitogen-activated protein kinase 1/3 [K04371; EC 2.7.11.24]
* MAPK3 (122209715): mitogen-activated protein kinase 1/3 [K04371; EC 2.7.11.24]
* MYC (122211098): Myc proto-oncogene protein [K04377]
* GADD45G (122205079): growth arrest and DNA-damage-inducible protein [K04402]
* GADD45B (122213261): growth arrest and DNA-damage-inducible protein [K04402]
* GADD45A (122227766): growth arrest and DNA-damage-inducible protein [K04402]
* TP53 (122206426): tumor protein p53 [K04451]
* TCF7L2 (122202378): transcription factor 7-like 2 [K04491]
* LEF1 (122217968): lymphoid enhancer-binding factor 1 [K04492]
* CCND1 (122199681): G1/S-specific cyclin-D1 [K04503]
* RET (122202301): proto-oncogene tyrosine-protein kinase Ret [K05126; EC 2.7.10.1]
* 122207772: cadherin 1, type 1, E-cadherin [K05689]
* CDH1 (122208451): cadherin 1, type 1, E-cadherin [K05689]
* CDKN1A (122219837): cyclin-dependent kinase inhibitor 1A [K06625]
* KRAS (122224356): GTPase KRas [K07827]
* NRAS (122228482): GTPase NRas [K07828]
* RXRA (122205286): retinoid X receptor alpha [K08524]
* RXRB (122219759): retinoid X receptor beta [K08525]
* RXRG (122212001): retinoid X receptor gamma [K08526]
* PPARG (122203895): peroxisome proliferator-activated receptor gamma [K08530]
* CCDC6 (122201650): coiled-coil domain-containing protein 6 [K09288]
* NCOA4 (122202165): nuclear receptor coactivator 4 [K09289]
* TPM3 (122211900): (RefSeq) tropomyosin alpha-3 chain isoform X1 [K09290]
* TPR (122212275): nucleoprotein TPR [K09291]
* TFG (122229923): protein TFG [K09292]
* PAX8 (122215254): paired box protein 8 [K09293]
* DDB2 (122199249): DNA damage-binding protein 2 [K10140]
* BAK1 (122219783): Bcl-2 homologous antagonist/killer [K14021]
